Ligand: ALCAM
Organism: Sus scrofa

Receptors in cell-cell communication lists:
ALCAM: listed by ConnectomeDB2025; inferred from the human pair; PMID 15048703, 23052204
CD6: listed by ConnectomeDB2025; inferred from the human pair; PMID 16352806
CHL1: listed by ConnectomeDB2025; inferred from the human pair; PMID 31300520
L1CAM: listed by ConnectomeDB2025; inferred from the human pair; PMID 31300520
NRP1: listed by ConnectomeDB2025; inferred from the human pair; PMID 31300520